A KEGG organism pathway
Organism: Kluyvera intermedia (Prokaryotes > Bacteria > Enterobacteria > Kluyvera)
Genes are placed on KEGG's reference pathway by orthology. The organism may not use every step.

## Reaction sequence 1
1) D-Glucose 1-phosphate => dTDP-glucose. dTTP + D-Glucose 1-phosphate <=> Diphosphate + dTDP-glucose (R02328, EC 2.7.7.24). Catalysed by glucose-1-phosphate thymidylyltransferase: rmlA (NCTC12125_00621), rmlA2 (NCTC12125_03608).
2) dTDP-glucose => dTDP-4-oxo-6-deoxy-D-glucose. dTDP-glucose <=> dTDP-4-oxo-6-deoxy-D-glucose + H2O (R06513, EC 4.2.1.46). Catalysed by dTDP-glucose 4,6-dehydratase: rfbB_1 (NCTC12125_00619), rffG (NCTC12125_03609).
3) dTDP-4-oxo-6-deoxy-D-glucose <=> dTDP-4-dehydro-beta-L-rhamnose (R06514, EC 5.1.3.13). Catalysed by dTDP-4-dehydrorhamnose 3,5-epimerase: rfbC (NCTC12125_00622).
4) dTDP-4-dehydro-beta-L-rhamnose => dTDP-L-rhamnose. dTDP-L-rhamnose + NADP+ <=> dTDP-4-dehydro-beta-L-rhamnose + NADPH + H+ (R02777, EC 1.1.1.133). Catalysed by dTDP-4-dehydrorhamnose reductase: rfbD (NCTC12125_00620).

## Reaction sequence 2 (genes listed for only part of it)
1) D-Glucose 1-phosphate <=> CDP-glucose. CTP + D-Glucose 1-phosphate <=> Diphosphate + CDP-glucose (R00956, EC 2.7.7.33). Catalysed by glucose-1-phosphate cytidylyltransferase: rfbF (NCTC12125_00624).
2) CDP-glucose => CDP-4-dehydro-6-deoxy-D-glucose. CDP-glucose <=> CDP-4-dehydro-6-deoxy-D-glucose + H2O (R02426, EC 4.2.1.45). Catalysed by CDP-glucose 4,6-dehydratase: rfbG_2 (NCTC12125_00626).
3) CDP-4-dehydro-6-deoxy-D-glucose => CDP-4-dehydro-3,6-dideoxy-D-glucose. CDP-4-dehydro-3,6-dideoxy-D-glucose + NAD+ + H2O <=> CDP-4-dehydro-6-deoxy-D-glucose + NADH + H+ (R03391, EC 1.17.1.1). Catalysed by CDP-4-dehydro-6-deoxyglucose reductase, E3: ascD_2 (NCTC12125_00623); CDP-4-dehydro-6-deoxyglucose reductase, E1: btrR (NCTC12125_00627). Alternatively: CDP-4-dehydro-3,6-dideoxy-D-glucose + NADP+ + H2O <=> CDP-4-dehydro-6-deoxy-D-glucose + NADPH + H+ (R03392, EC 1.17.1.1). Catalysed by CDP-4-dehydro-6-deoxyglucose reductase, E3: ascD_2; CDP-4-dehydro-6-deoxyglucose reductase, E1: btrR.
4) CDP-4-dehydro-3,6-dideoxy-D-glucose => CDP-abequose. Reaction R08711. No gene is listed for this step.

## Reaction sequence 3
1) D-Glucose 1-phosphate => dTDP-glucose. Reaction R02328 (rmlA, rmlA2), as in step 1 of reaction sequence 1.
2) dTDP-glucose => dTDP-4-oxo-6-deoxy-D-glucose. Reaction R06513 (rfbB_1, rffG), as in step 2 of reaction sequence 1.
3) dTDP-4-oxo-6-deoxy-D-glucose => dTDP-4-amino-4,6-dideoxy-D-galactose. dTDP-4-amino-4,6-dideoxy-D-galactose + 2-Oxoglutarate <=> dTDP-4-oxo-6-deoxy-D-glucose + L-Glutamate (R04438, EC 2.6.1.59). Catalysed by dTDP-4-amino-4,6-dideoxygalactose transaminase: arnB_1 (NCTC12125_03606).
4) dTDP-4-amino-4,6-dideoxy-D-galactose => dTDP-4-acetamido-4,6-dideoxy-alpha-D-galactose. Acetyl-CoA + dTDP-4-amino-4,6-dideoxy-D-galactose <=> CoA + dTDP-4-acetamido-4,6-dideoxy-alpha-D-galactose (R10142, EC 2.3.1.210). Catalysed by dTDP-4-amino-4,6-dideoxy-D-galactose acyltransferase: NCTC12125_03607.

## Reaction sequence 4
1) GDP-mannose => GDP-4-dehydro-6-deoxy-D-mannose. GDP-mannose <=> GDP-4-dehydro-6-deoxy-D-mannose + H2O (R00888, EC 4.2.1.47). Catalysed by GDPmannose 4,6-dehydratase: gmd (NCTC12125_00606).
2) GDP-4-dehydro-6-deoxy-D-mannose => GDP-L-fucose. GDP-L-fucose + NADP+ <=> GDP-4-dehydro-6-deoxy-D-mannose + NADPH + H+ (R05692, EC 1.1.1.271). Catalysed by GDP-L-fucose synthase: fcl (NCTC12125_00607).

## Reaction sequence 5
1) UDP-N-acetyl-alpha-D-glucosamine <=> UDP-N-acetyl-D-mannosamine (R00420, EC 5.1.3.14). Catalysed by UDP-N-acetylglucosamine 2-epimerase (non-hydrolysing): wecB (NCTC12125_03611).
2) UDP-N-acetyl-D-mannosamine => UDP-N-acetyl-D-mannosaminouronate. UDP-N-acetyl-D-mannosamine + 2 NAD+ + H2O <=> UDP-N-acetyl-D-mannosaminouronate + 2 NADH + 2 H+ (R03317, EC 1.1.1.336). Catalysed by UDP-N-acetyl-D-mannosaminuronic acid dehydrogenase: ywqF (NCTC12125_03610).

## Further reactions
  UDP-glucose => UDP-glucuronate. UDP-glucose + H2O + 2 NAD+ <=> UDP-glucuronate + 2 NADH + 2 H+ (R00286, EC 1.1.1.22). Catalysed by UDPglucose 6-dehydrogenase: ugd (NCTC12125_00640).
  D-Mannose 1-phosphate <=> GDP-mannose. GTP + D-Mannose 1-phosphate <=> Diphosphate + GDP-mannose (R00885, EC 2.7.7.13). Catalysed by mannose-1-phosphate guanylyltransferase: rfbM (NCTC12125_00634), manC1 (NCTC12125_00610).
  D-Glucose 1-phosphate <=> UDP-glucose. UTP + D-Glucose 1-phosphate <=> Diphosphate + UDP-glucose (R00289, EC 2.7.7.9). Catalysed by UTP--glucose-1-phosphate uridylyltransferase: galU_2 (NCTC12125_02752), galF (NCTC12125_00617), galU_1 (NCTC12125_01107).
  N-Acetyl-alpha-D-glucosamine 1-phosphate => UDP-N-acetyl-alpha-D-glucosamine. UTP + N-Acetyl-alpha-D-glucosamine 1-phosphate <=> Diphosphate + UDP-N-acetyl-alpha-D-glucosamine (R00416, EC 2.7.7.23). Catalysed by bifunctional UDP-N-acetylglucosamine pyrophosphorylase / glucosamine-1-phosphate N-acetyltransferase: glmU_1 (NCTC12125_03776).

## Other genes on the map
  galE (NCTC12125_02231): UDP-glucose 4-epimerase [K01784; EC 5.1.3.2]
  manA (NCTC12125_01458): Mannose-6-phosphate isomerase [K01809; EC 5.3.1.8]
  algC (NCTC12125_00611): Phosphomannomutase/phosphoglucomutase [K01840; EC 5.4.2.8]
  glmM_1 (NCTC12125_00636): Phosphoglucosamine mutase [K01840; EC 5.4.2.8]

## Compounds on the reference map, across all species
UDP-glucose; UDP-N-acetyl-alpha-D-glucosamine; UDP-alpha-D-galactose; D-Fructose 6-phosphate; GDP-mannose; D-Glucose 1-phosphate; CMP-N-acetylneuraminate; UDP-glucuronate; UDP-N-acetyl-D-galactosamine; N-Acetylneuraminate; D-Mannose 6-phosphate; GDP-L-fucose; CDP-glucose; UDP-D-galacturonate; D-Mannose 1-phosphate; N-Acetyl-D-mannosamine; dTDP-4-dehydro-beta-L-rhamnose; dTDP-glucose; UDP-N-acetyl-D-mannosamine; CDP-4-dehydro-6-deoxy-D-glucose; GDP-4-dehydro-6-deoxy-D-mannose; CDP-abequose; UDP-L-iduronate; GDP-6-deoxy-D-talose; GDP-6-deoxy-D-mannose; dTDP-6-deoxy-beta-L-talose; dTDP-L-rhamnose; CDP-3,6-dideoxy-D-glucose; CDP-3,6-dideoxy-D-mannose; UDP-alpha-D-galactofuranose; dTDP-4-amino-4,6-dideoxy-D-glucose; CDP-4-dehydro-3,6-dideoxy-D-glucose; dTDP-4-amino-4,6-dideoxy-D-galactose; N-Acetyl-alpha-D-glucosamine 1-phosphate; UDP-N-acetyl-2-amino-2-deoxy-D-glucuronate; UDP-2-acetamido-4-dehydro-2,6-dideoxyglucose; UDP-2-acetamido-4-amino-2,4,6-trideoxy-alpha-D-glucose; dTDP-4-acetamido-4,6-dideoxy-D-glucose; UDP-N-acetyl-D-mannosaminouronate; dTDP-D-fucose; dTDP-4-oxo-6-deoxy-D-glucose; dTDP-3-oxo-6-deoxy-D-glucose; dTDP-3-amino-3,6-dideoxy-D-glucose; UDP-N-acetyl-D-galactosaminuronic acid; CDP-4-dehydro-3,6-dideoxy-D-glucose epimer; CDP-ascarylose; UDP-2,3-diacetamido-2,3-dideoxy-alpha-D-glucuronate; UDP-2,3-diacetamido-2,3-dideoxy-alpha-D-mannuronate; UDP-2-acetamido-2,6-dideoxy-beta-L-arabino-hexos-4-ulose; dTDP-3-amino-3,6-dideoxy-alpha-D-galactopyranose; dTDP-3-dehydro-6-deoxy-alpha-D-galactopyranose; UDP-4-amino-4,6-dideoxy-N-acetyl-beta-L-altrosamine; UDP-2,4-bis(acetamido)-2,4,6-trideoxy-beta-L-altropyranose; 2,4-Bis(acetamido)-2,4,6-trideoxy-beta-L-altropyranose; Pseudaminic acid; CMP-pseudaminic acid; dTDP-3-acetamido-3,6-dideoxy-alpha-D-galactopyranose; UDP-2-acetamido-3-amino-2,3-dideoxy-alpha-D-glucuronate; UDP-2-acetamido-2-deoxy-alpha-D-ribo-hex-3-uluronate; dTDP-4-acetamido-4,6-dideoxy-alpha-D-galactose; GDP-4-dehydro-3,6-dideoxy-alpha-D-mannose; GDP-beta-L-colitose; GDP-4-amino-4,6-dideoxy-alpha-D-mannose; GDP-4-acetamido-4,6-dideoxy-alpha-D-mannose; dTDP-alpha-D-fucofuranose; UDP-2-acetamido-2,6-dideoxy-beta-L-talose; UDP-2-acetamido-2,6-dideoxy-beta-L-lyxo-4-hexulose; UDP-N-acetyl-beta-L-fucosamine; UDP-2-acetamido-2-deoxy-alpha-D-galacturonamide; UDP-2,3-dideoxy-2-acetamido-3-acetamidino-alpha-D-mannuronic acid; UDP-2-acetamido-4-(D-alanylamino)-2,4,6-trideoxy-alpha-D-glucopyranose; UDP-2-acetamido-4-(D-alanylamino)-2,4,6-trideoxy-alpha-D-mannopyranose; 2-Acetamido-4-(D-alanylamino)-2,4,6-trideoxy-D-mannopyranose; 5-N-Acetyl-7-N-(D-alanyl)-legionaminic acid; CMP-5-N-acetyl-7-N-(D-alanyl)-legionaminic acid; UDP-2,4-diacetamido-2,4,6-trideoxy-beta-L-idose; UDP-2,4-diacetamido-2,4,6-trideoxy-beta-L-gulose; 2,4-Diacetamido-2,4,6-trideoxy-beta-L-gulose; 5,7-Diacetamido-3,5,7,9-tetradeoxy-L-glycero-D-galacto-non-2-ulosonic acid; CMP-5,7-diacetamido-3,5,7,9-tetradeoxy-L-glycero-D-galacto-non-2-ulosonic acid; dTDP-3-acetamido-3,6-dideoxy-alpha-D-glucose; UDP-2-acetamido-2,6-dideoxy-beta-L-mannose; UDP-2-acetamido-2,6-dideoxy-beta-L-glucose; UDP-2-acetamido-2,6-dideoxy-alpha-D-galactose; UDP-2-acetamido-2,6-dideoxy-alpha-D-glucose; UDP-2,6-dideoxy-2-acetamidino-beta-L-galactose; UDP-4-amino-4,6-dideoxy-N-acetyl-beta-L-idosamine; GDP-N-formyl-alpha-D-perosamine; UDP-2-acetamido-4-amino-2,4,6-trideoxy-D-galactose; UDP-2-acetamido-2-deoxy-L-altruronic acid

The pathway described above: O-Antigen nucleotide sugar biosynthesis - Kluyvera intermedia
KEGG pathway kie00541
Class: Metabolism > Glycan biosynthesis and metabolism

The O-antigen is a repetitive glycan polymer with a repeat unit of two to six sugar residues, and comprises the outermost and immunogenic domain of the lipopolysaccharide (map00540). Most of the sugar residues are derived from nucleotide sugars and the genes for their biosynthesis seem to be well conserved among Gram-negative bacterial species. They include UDP-sugars synthesized from Glc-1P via UDP-Glc or from GlcNAc-1P via UDP-GlcNAc, GDP-sugars synthesized from Fru-6P via GDP-Man, and dTDP-sugars and CDP-sugars synthesized from Glc-1P via dTDP-Glc and CDP-Glc, respectively. CMP-sugars are also synthesized from UDP-GlcNAc. The O-antigen nucleotide sugar biosynthesis genes often form gene clusters with glycosyltransferase genes and other processing genes such as for translocation and polymerization.

## Modules complete in this genome
  CMP-KDO biosynthesis, ribulose-5P => CMP-KDO (M00063)
  ADP-LDmanHep biosynthesis, sedoheptulose-7P => ADP-LDmanHep (M00064)
  Und-P-alpha-L-Ara4N biosynthesis, UDP-Glc => UDP-L-Ara4FN => Und-P-alpha-L-Ara4N (M00761)
  dTDP-L-Rha biosynthesis, Glc-1P => dTDP-L-Rha (M00793)
  GDP-L-Fuc biosynthesis, GDP-Man => GDP-L-Fuc (M01016)
  CDP-Abe biosynthesis, Glc-1P => CDP-Abe (M01030)
  UDP-ManNAcA biosynthesis, UDP-GlcNAc => UDP-ManNAcA (M01014)
  dTDP-D-Fuc4NAc biosynthesis, Glc-1P => dTDP-D-Fuc4NAc (M01025)

## Related pathways
  Amino sugar and nucleotide sugar metabolism
